Pathway: D-Amino acid metabolism - Cytobacillus solani
KEGG pathway csoa00470
Organism: Cytobacillus solani (Prokaryotes > Bacteria > Bacilli > Cytobacillus)
Projected from a reference pathway through KEGG orthologs, so not all of it need apply to this organism.
Only part of this genome's gene assignments is listed here.
Class: Metabolism > Metabolism of other amino acids

## Reactions
D-Ornithine <=> 5-Amino-2-oxopentanoic acid. D-Ornithine + 2-Oxo acid <=> 5-Amino-2-oxopentanoic acid + D-Amino acid (R02459, EC 2.6.1.21). Catalysed by D-alanine transaminase: dat (LIS82_21315).
D-Arginine <=> 5-Guanidino-2-oxopentanoate. D-Arginine + 2-Oxo acid <=> 5-Guanidino-2-oxopentanoate + D-Amino acid (R02924, EC 2.6.1.21). Catalysed by D-alanine transaminase: dat.
L-Arginine <=> D-Arginine (R00567, EC 5.1.1.10). Catalysed by amino-acid racemase: LIS82_07005, LIS82_15065.
L-Alanine <=> D-Alanine (R00401, EC 5.1.1.1). Catalysed by alanine racemase: alr (LIS82_02765), alr (LIS82_06680).
D-Alanine <=> Pyruvate. D-Alanine + 2-Oxoglutarate <=> Pyruvate + D-Glutamate (R01148, EC 2.6.1.21). Catalysed by D-alanine transaminase: dat.
D-Alanine => D-Alanyl-D-alanine. ATP + 2 D-Alanine <=> ADP + Orthophosphate + D-Alanyl-D-alanine (R01150, EC 6.3.2.4). Catalysed by D-alanine-D-alanine ligase: LIS82_02690, LIS82_06675.
D-Alanine <=> Pyruvate. D-Amino acid + Pyruvate <=> 2-Oxo acid + D-Alanine (R01344, EC 2.6.1.21). Catalysed by D-alanine transaminase: dat.
L-Glutamine <=> D-Glutamine (R00579, EC 5.1.1.10). Catalysed by amino-acid racemase: LIS82_07005, LIS82_15065.
D-Glutamine => D-Glutamate. D-Glutamine + H2O <=> D-Glutamate + Ammonia (R01579, EC 3.5.1.2). Catalysed by glutaminase: glsA (LIS82_10530); phosphoribosylformylglycinamidine synthase subunit PurQ / glutaminase: purQ (LIS82_03235).
D-Glutamate => UDP-N-acetylmuramoyl-L-alanyl-D-glutamate. ATP + UDP-N-acetylmuramoyl-L-alanine + D-Glutamate <=> ADP + Orthophosphate + UDP-N-acetylmuramoyl-L-alanyl-D-glutamate (R02783, EC 6.3.2.9). Catalysed by UDP-N-acetylmuramoylalanine--D-glutamate ligase: murD (LIS82_10775).
N-Acetyl-D-glutamate <=> N-Acetyl-L-glutamate (R13097, EC 5.1.1.25). Catalysed by L-Ala-D/L-Glu epimerase / N-acetyl-D-glutamate racemase: LIS82_02505.
L-Glutamate <=> D-Glutamate (R00260, EC 5.1.1.3). Catalysed by glutamate racemase: racE (LIS82_20495).
L-Serine <=> D-Serine (R00589, EC 5.1.1.10). Catalysed by amino-acid racemase: LIS82_07005, LIS82_15065.
D-Serine <=> Pyruvate. D-Serine <=> Pyruvate + Ammonia (R00221, EC 4.3.1.18). Catalysed by D-serine dehydratase: dsdA (LIS82_02460).
L-Ornithine <=> D-Ornithine (R00672, EC 5.1.1.10). Catalysed by amino-acid racemase: LIS82_07005, LIS82_15065.
D-Phenylalanine <=> Phenylpyruvate. D-Phenylalanine + 2-Oxoglutarate <=> Phenylpyruvate + D-Glutamate (R01582, EC 2.6.1.21). Catalysed by D-alanine transaminase: dat.
L-Cysteine <=> D-Cysteine (R00903, EC 5.1.1.10). Catalysed by amino-acid racemase: LIS82_07005, LIS82_15065.
L-Proline <=> D-Proline (R01255, EC 5.1.1.4). Catalysed by proline racemase: LIS82_21900.
LL-2,6-Diaminoheptanedioate <=> meso-2,6-Diaminoheptanedioate (R02735, EC 5.1.1.7). Catalysed by diaminopimelate epimerase: dapF (LIS82_21570).
meso-2,6-Diaminoheptanedioate => L-Lysine. meso-2,6-Diaminoheptanedioate <=> L-Lysine + CO2 (R00451, EC 4.1.1.20). Catalysed by diaminopimelate decarboxylase: lysA (LIS82_18525).
L-Lysine <=> D-Lysine (R00460, EC 5.1.1.10). Catalysed by amino-acid racemase: LIS82_07005, LIS82_15065.
D-Lysine => 6-Amino-2-oxohexanoate. D-Lysine + 2-Oxo acid <=> 6-Amino-2-oxohexanoate + D-Amino acid (R02851, EC 2.6.1.21). Catalysed by D-alanine transaminase: dat.
